A KEGG organism pathway
Organism: Jeotgalibacillus malaysiensis (Prokaryotes > Bacteria > Bacilli > Jeotgalibacillus)
The steps and any description are KEGG's general ones. This genome's genes are matched to them by orthology.

## Reactions
* Chloroacetaldehyde => Chloroacetic acid. Chloroacetaldehyde + NAD+ + H2O <=> Chloroacetic acid + NADH + H+ (R05286, EC 1.2.1.3). Catalysed by aldehyde dehydrogenase (NAD+): JMA_12520.
* Chloroacetic acid => Glycolate. Chloroacetic acid + H2O <=> Glycolate + Hydrochloric acid (R05287, EC 3.8.1.2). Catalysed by 2-haloacid dehalogenase: JMA_05510.
* trans-3-Chloro-2-propene-1-ol => trans-3-Chloroallyl aldehyde. trans-3-Chloro-2-propene-1-ol + NAD+ <=> trans-3-Chloroallyl aldehyde + NADH + H+ (R05233, EC 1.1.1.1). Catalysed by S-(hydroxymethyl)glutathione dehydrogenase / alcohol dehydrogenase: JMA_32360.
* trans-3-Chloroallyl aldehyde => trans-3-Chloroacrylic acid. trans-3-Chloroallyl aldehyde + H2O <=> trans-3-Chloroacrylic acid + 2 H+ (R05237, EC 1.2.1.3). Catalysed by aldehyde dehydrogenase (NAD+): JMA_12520.
* cis-3-Chloro-2-propene-1-ol => cis-3-Chloroallyl aldehyde. cis-3-Chloro-2-propene-1-ol + NAD+ <=> cis-3-Chloroallyl aldehyde + NADH + H+ (R05234, EC 1.1.1.1). Catalysed by S-(hydroxymethyl)glutathione dehydrogenase / alcohol dehydrogenase: JMA_32360.
* cis-3-Chloroallyl aldehyde => cis-3-Chloroacrylic acid. cis-3-Chloroallyl aldehyde + H2O <=> cis-3-Chloroacrylic acid + 2 H+ (R05238, EC 1.2.1.3). Catalysed by aldehyde dehydrogenase (NAD+): JMA_12520.

This pathway is Chloroalkane and chloroalkene degradation - Jeotgalibacillus malaysiensis.
KEGG pathway jeo00625
Class: Metabolism > Xenobiotics biodegradation and metabolism
